Organism: Collybiopsis luxurians FD-317 M1. Proteins placed by automatic annotation (unreviewed entries).

Sub-pathway: D-ribose 5-phosphate from D-ribulose 5-phosphate (non-oxidative stage)
Step 1 of 1: ribose-5-phosphate isomerase (EC 5.3.1.6). Genes: GYMLUDRAFT_162045 (A0A0D0CLN3)
  aldehydo-D-ribose 5-phosphate = D-ribulose 5-phosphate [RHEA:14657]

Sub-pathway: D-glyceraldehyde 3-phosphate and beta-D-fructose 6-phosphate from D-ribose 5-phosphate and D-xylulose 5-phosphate (non-oxidative stage)
Step 2 of 3: transaldolase (EC 2.2.1.2). Genes: GYMLUDRAFT_176535 (A0A0D0AWA5), GYMLUDRAFT_264427 (A0A0D0BYC8)
  D-sedoheptulose 7-phosphate + D-glyceraldehyde 3-phosphate = D-erythrose 4-phosphate + beta-D-fructose 6-phosphate [RHEA:17053]

Sub-pathway: D-ribulose 5-phosphate from D-glucose 6-phosphate (oxidative stage)
Step 1 of 3: glucose-6-phosphate dehydrogenase (NADP(+)) (EC 1.1.1.49); glucose-6-phosphate dehydrogenase [NAD(P)(+)] (EC 1.1.1.363). Genes: GYMLUDRAFT_228465 (A0A0D0C5T4), GYMLUDRAFT_76215 (A0A0D0CE04)
  D-glucose 6-phosphate + NADP(+) = 6-phospho-D-glucono-1,5-lactone + NADPH + H(+) [RHEA:15841]
Step 3 of 3: phosphogluconate dehydrogenase (NADP(+)-dependent, decarboxylating) (EC 1.1.1.44). Genes: GYMLUDRAFT_42285 (A0A0D0CGU7)
  6-phospho-D-gluconate + NADP(+) = D-ribulose 5-phosphate + CO2 + NADPH [RHEA:10116]

Not placed at a step:
Other members. Genes: GYMLUDRAFT_98348 (A0A0D0B3R0), GYMLUDRAFT_97342 (A0A0D0B933)

Pathway: pentose phosphate pathway (carbohydrate degradation) in Collybiopsis luxurians FD-317 M1.
